C5-Branched dibasic acid metabolism - Streptomyces calvus
KEGG pathway sast00660
Organism: Streptomyces calvus (Prokaryotes > Bacteria > Actinomycetota > Streptomyces)
Derived from the reference map by orthology, which does not show that the pathway is active here.
Class: Metabolism > Carbohydrate metabolism

Isoleucine biosynthesis, pyruvate => 2-oxobutanoate (module M00535, partly present)
(1) Pyruvate => (R)-2-Methylmalate. Reaction R07399. No gene is listed for this step.
(2) (R)-2-Methylmalate <=> 2-Methylmaleate. (R)-2-Methylmalate <=> 2-Methylmaleate + H2O (R03896, EC 4.2.1.35). Catalysed by 3-isopropylmalate/(R)-2-methylmalate dehydratase large subunit: leuC (CD934_09230); 3-isopropylmalate/(R)-2-methylmalate dehydratase small subunit: leuD (CD934_09225).
(3) 2-Methylmaleate <=> D-erythro-3-Methylmalate. 2-Methylmaleate + H2O <=> D-erythro-3-Methylmalate (R03898, EC 4.2.1.35). Catalysed by 3-isopropylmalate/(R)-2-methylmalate dehydratase large subunit: leuC; 3-isopropylmalate/(R)-2-methylmalate dehydratase small subunit: leuD.
(4) D-erythro-3-Methylmalate <=> 2-Oxobutanoate. 2-Oxobutanoate + CO2 + NADH + H+ <=> D-erythro-3-Methylmalate + NAD+ (R00994, EC 1.1.1.85). Catalysed by 3-isopropylmalate dehydrogenase: CD934_09405.

Further reactions
Pyruvate => Parapyruvate. Parapyruvate <=> 2 Pyruvate (R00008, EC 4.1.3.17). Catalysed by 4-hydroxy-4-methyl-2-oxoglutarate aldolase: CD934_02880.
Pyruvate => (S)-2-Acetolactate. (S)-2-Acetolactate + CO2 <=> 2 Pyruvate (R00226, EC 2.2.1.6). Catalysed by acetolactate synthase I/II/III large subunit: CD934_09455, CD934_21410; acetolactate synthase I/III small subunit: CD934_09450.
Itaconate <=> Itaconyl-CoA. ATP + Itaconate + CoA <=> ADP + Orthophosphate + Itaconyl-CoA (R02404, EC 6.2.1.5). Catalysed by succinyl-CoA synthetase alpha subunit: CD934_04105, CD934_12650; succinyl-CoA synthetase beta subunit: CD934_04110, CD934_12655.
Itaconyl-CoA <=> Itaconate. Succinyl-CoA + Itaconate <=> Succinate + Itaconyl-CoA (R02407, EC 2.8.3.-). Catalysed by itaconate CoA-transferase: CD934_31600.
(S)-2-Methylmalate <=> (3S)-Citramalyl-CoA. Succinyl-CoA + (S)-2-Methylmalate <=> Succinate + (3S)-Citramalyl-CoA (R03154, EC 2.8.3.22). Catalysed by itaconate CoA-transferase: CD934_31600.
